Organism: Rahnella aquatilis CIP 78.65 = ATCC 33071. Proteins placed by automatic annotation (unreviewed entries).

Sub-pathway: formate from pyruvate
Step 1 of 1: formate C-acetyltransferase (EC 2.3.1.54). Genes: Rahaq2_1558 (H2IRK0)
  formate + acetyl-CoA = pyruvate + CoA [RHEA:11844]

Pathway: pyruvate fermentation (fermentation) in Rahnella aquatilis CIP 78.65 = ATCC 33071.
